Protein biosynthesis > ribosome biogenesis > large ribosomal subunit (LSU) > LSU processome > pre-60S ribosomal subunit nuclear export
Allium sativum, MapMan bin assignment (PLAZA 5.0)

Identifier: 17.1.2.2.2
Parent bin: Protein biosynthesis > ribosome biogenesis > large ribosomal subunit (LSU) > LSU processome
Child terms with annotated genes: Protein biosynthesis > ribosome biogenesis > large ribosomal subunit (LSU) > LSU processome > pre-60S ribosomal subunit nuclear export > NOC export complexes (9); Protein biosynthesis > ribosome biogenesis > large ribosomal subunit (LSU) > LSU processome > pre-60S ribosomal subunit nuclear export > export factor (ARX1) (1); Protein biosynthesis > ribosome biogenesis > large ribosomal subunit (LSU) > LSU processome > pre-60S ribosomal subunit nuclear export > export factor (Bud20) (5); Protein biosynthesis > ribosome biogenesis > large ribosomal subunit (LSU) > LSU processome > pre-60S ribosomal subunit nuclear export > ATP-dependent export factor (MDN1) (1); Protein biosynthesis > ribosome biogenesis > large ribosomal subunit (LSU) > LSU processome > pre-60S ribosomal subunit nuclear export > export factor (NMD3) (2); Protein biosynthesis > ribosome biogenesis > large ribosomal subunit (LSU) > LSU processome > pre-60S ribosomal subunit nuclear export > export factor (MRT4) (5)

Protein biosynthesis > ribosome biogenesis > large ribosomal subunit (LSU) > LSU processome > pre-60S ribosomal subunit nuclear export > NOC export complexes (9):
- Asa0G01965
- Asa0G02090
- Asa0G03425
- Asa2G00259
- Asa3G00762
- Asa3G02410
- Asa4G03156
- Asa8G03530
- Asa8G04009

Protein biosynthesis > ribosome biogenesis > large ribosomal subunit (LSU) > LSU processome > pre-60S ribosomal subunit nuclear export > export factor (ARX1) (1):
Asa3G04713

Protein biosynthesis > ribosome biogenesis > large ribosomal subunit (LSU) > LSU processome > pre-60S ribosomal subunit nuclear export > export factor (Bud20) (5):
- Asa4G05421
- Asa7G07275
- Asa2G02845
- Asa7G07280
- Asa2G02860

Protein biosynthesis > ribosome biogenesis > large ribosomal subunit (LSU) > LSU processome > pre-60S ribosomal subunit nuclear export > ATP-dependent export factor (MDN1) (1):
Asa7G04068

Protein biosynthesis > ribosome biogenesis > large ribosomal subunit (LSU) > LSU processome > pre-60S ribosomal subunit nuclear export > export factor (NMD3) (2):
- Asa5G04396
- Asa5G04382

Protein biosynthesis > ribosome biogenesis > large ribosomal subunit (LSU) > LSU processome > pre-60S ribosomal subunit nuclear export > export factor (MRT4) (5):
Asa2G03460, Asa2G05152, Asa3G04801, Asa7G05555, Asa7G05556
